Phytic acid biosynthesis (lipid-independent)

Organism: Leersia perrieri
Source: Plant Reactome R-LPE-1119434; GO: obsolete myo-inositol hexakisphosphate biosynthetic process, lipid-independent (GO:0033548)

Inferred computationally, by protein orthology, from the curated rice pathway; names of forms and residue numbers follow that pathway's proteins.

Parent pathway: Phytic acid biosynthesis

Steps, following the curated links (steps without a link are placed after those that make their inputs):

Step 1. Conversion of Glu-6P into Inositol-3P
Inputs: Glc6P
Outputs: I3P
Location: cytosol
Catalysed by: LPERR03G06050, inositol-3-phosphate synthase activity (EC 5.5.1.4)
Where:
  Glc6P = D-glucopyranose 6-phosphate
  I3P = 1D-myo-inositol 3-phosphate
Next: step 4

Step 2. Conversion of Inositol-3P into Myo-Inositol
Inputs: I3P + H2O
Outputs: Ins + Pi
Location: cytosol
Catalysed by: LPERR08G13880, inositol monophosphate 1-phosphatase activity (EC 3.1.3.25)
Where:
  Ins = myo-inositol

Step 3. Conversion of Myo-Inositol into Inositol-3P
Inputs: Ins + ATP
Outputs: I3P + ADP
Location: cytosol
Catalysed by: LPERR07G13140, inositol 3-kinase activity (EC 2.7.1.64)
Next: step 4

Step 4. Conversion of Inositol-3P into InsP2
Inputs: I3P + ATP
Outputs: I(3,4)P2 + ADP
Location: cytosol
Catalysed by: LPERR02G30940, obsolete 2-phosphoglycerate kinase activity (EC 2.7.2)
Where:
  I(3,4)P2 = 1D-myo-inositol 3,4-bisphosphate

Step 5. Conversion of InsP3 into InsP4
Inputs: I(3,4,6)P3 + ATP
Outputs: I(3,4,5,6)P4 + ADP
Location: cytosol
Catalysed by: ITPK, inositol-1,3,4-trisphosphate 5-kinase activity (EC 2.7.1.159)
Where:
  I(3,4,6)P3 = 1D-myo-inositol 3,4,6-trisphosphate
  I(3,4,5,6)P4 = 1D-myo-inositol 3,4,5,6-tetrakisphosphate(8-)
  ITPK = any of LPERR10G00160, LPERR03G08400, LPERR03G27240, LPERR02G12970, LPERR10G15390, LPERR09G12750
Next: step 6

Step 6. Conversion of InsP4 into InsP5
Inputs: I(3,4,5,6)P4 + ATP
Outputs: I(1,3,4,5,6)P5 + ADP
Location: cytosol
Catalysed by: ITPK, inositol-3,4,5,6-tetrakisphosphate 1-kinase activity (EC 2.7.1.134)
Where:
  I(1,3,4,5,6)P5 = myo-inositol 1,3,4,5,6-pentakisphosphate(10-)
Next: step 7

Step 7. Conversion of InsP5 to phytate
Inputs: I(1,3,4,5,6)P5 + ATP
Outputs: IP6 + ADP
Location: cytosol
Catalysed by: LPERR02G14870, inositol-1,2,3,4,6-pentakisphosphate 5-kinase activity (EC 2.7.1.140)
Where:
  IP6 = myo-inositol hexakisphosphate(12-)

Participating genes (11): LPERR02G12970, LPERR02G14870, LPERR02G30940, LPERR03G06050, LPERR03G08400, LPERR03G27240, LPERR07G13140, LPERR08G13880, LPERR09G12750, LPERR10G00160, LPERR10G15390